L-threonine biosynthesis in Carbonactinospora thermoautotrophica

Class: Amino-acid biosynthesis. Proteins placed by automatic annotation (unreviewed entries).

Sub-pathway: L-threonine from L-aspartate
Step 1 of 5: aspartate kinase (EC 2.7.2.4). Genes: LI90_314 (A0A132MHX1), LI90_2496 (A0A132MUI9)
  L-aspartate + ATP = 4-phospho-L-aspartate + ADP [RHEA:23776]
Step 2 of 5: aspartate-semialdehyde dehydrogenase (EC 1.2.1.11). Genes: asd (LI90_315, A0A132MI50)
  L-aspartate 4-semialdehyde + phosphate + NADP(+) = 4-phospho-L-aspartate + NADPH + H(+) [RHEA:24284]
Step 3 of 5: homoserine dehydrogenase (EC 1.1.1.3). Genes: LI90_1131 (A0A132NBK2)
  L-homoserine + NAD(+) = L-aspartate 4-semialdehyde + NADH + H(+) [RHEA:15757]
  L-homoserine + NADP(+) = L-aspartate 4-semialdehyde + NADPH + H(+) [RHEA:15761]
Step 4 of 5: homoserine kinase (EC 2.7.1.39). Genes: thrB (LI90_1135, A0A132MP54)
  L-homoserine + ATP = O-phospho-L-homoserine + ADP + H(+) [RHEA:13985]
Step 5 of 5: threonine synthase (EC 4.2.3.1). Genes: LI90_1132 (A0A132MNQ8)
  O-phospho-L-homoserine + H2O = L-threonine + phosphate [RHEA:10840]
